One subsystem of AGORA2 Clostridioides difficile ERR2221119, a genome-scale metabolic model of Clostridioides difficile ERR2221119, version 2.01: 5 reactions and 7 genes.

reaction | equation | compartment | EC | gene rule | PMID
8-amino-7-oxononanoate synthase | L-alanine + H+ + Pimeloyl-CoA <=> 8-Amino-7-oxononanoate + CO2 + CoA | cytosol | 2.3.1.47 | ERR2221119.contigs.RAST.CDS.975 | -
adenosylmethionine-8-amino-7-oxononanoate transaminase | 8-Amino-7-oxononanoate + S-Adenosyl-L-methionine <=> S-Adenosyl-4-methylthio-2-oxobutanoate + 7,8-Diaminononanoate | cytosol | 2.6.1.62 | ERR2221119.contigs.RAST.CDS.2187 | -
dethiobiotin synthase | ATP + CO2 + 7,8-Diaminononanoate => ADP + Dethiobiotin + 3 H+ + phosphate | cytosol | 6.3.3.3 | ERR2221119.contigs.RAST.CDS.2186 | -
Biotin synthase | S-Adenosyl-L-methionine + Dethiobiotin + Sulfur => Biotin + 5-Deoxyadenosine + H+ + L-methionine | cytosol | 2.8.1.6 | ERR2221119.contigs.RAST.CDS.2185 | -
biotin-carboxyl-carrier-protein:carbon-dioxide ligase (ADP-forming) | Holocarboxylase (biotin covalent bound to Lys residue of apoC) + ATP + Bicarbonate => ADP + Carboxybiotin-carboxyl-carrier protein + H+ + phosphate | cytosol | - | ERR2221119.contigs.RAST.CDS.723 and unknown gene and ERR2221119.contigs.RAST.CDS.3277 and ERR2221119.contigs.RAST.CDS.3276 | -

Genes: ERR2221119.contigs.RAST.CDS.2187, ERR2221119.contigs.RAST.CDS.975, ERR2221119.contigs.RAST.CDS.723, ERR2221119.contigs.RAST.CDS.3277, ERR2221119.contigs.RAST.CDS.3276, ERR2221119.contigs.RAST.CDS.2185, ERR2221119.contigs.RAST.CDS.2186

Subsystem: Biotin metabolism